Organism: Flintibacter KGMB00164, genome GCF_008727735.1 (Clostridia); 5 of 10 orthologous groups of one pathway present.

- PorA, Pyruvate:ferredoxin oxidoreductase or related 2-oxoacid:ferredoxin oxidoreductase, alpha subunit (COG0674; EC 1.2.7.1): F3I61_RS04075 (WP_008980103.1, 1181 aa)
  2 oxidized [2Fe-2S]-[ferredoxin] + pyruvate + CoA = 2 reduced [2Fe-2S]-[ferredoxin] + acetyl-CoA + CO2 + H(+)
- PorB, Pyruvate:ferredoxin oxidoreductase or related 2-oxoacid:ferredoxin oxidoreductase, beta subunit (COG1013; EC 1.2.7.1): F3I61_RS04075 (WP_008980103.1, 1181 aa)
  2 oxidized [2Fe-2S]-[ferredoxin] + pyruvate + CoA = 2 reduced [2Fe-2S]-[ferredoxin] + acetyl-CoA + CO2 + H(+)
- PorG, Pyruvate:ferredoxin oxidoreductase or related 2-oxoacid:ferredoxin oxidoreductase, gamma subunit (COG1014; EC 1.2.7.1): F3I61_RS01950 (WP_151075300.1, 190 aa), F3I61_RS04075 (WP_008980103.1, 1181 aa)
  2 oxidized [2Fe-2S]-[ferredoxin] + pyruvate + CoA = 2 reduced [2Fe-2S]-[ferredoxin] + acetyl-CoA + CO2 + H(+)
- PorD, Pyruvate:ferredoxin oxidoreductase or related 2-oxoacid:ferredoxin oxidoreductase, delta subunit (COG1144; EC 1.2.7.1): F3I61_RS04075 (WP_008980103.1, 1181 aa)
  2 oxidized [2Fe-2S]-[ferredoxin] + pyruvate + CoA = 2 reduced [2Fe-2S]-[ferredoxin] + acetyl-CoA + CO2 + H(+)
- PflD, Pyruvate-formate lyase (COG1882; EC 2.3.1.54): F3I61_RS03905 (WP_110441204.1, 747 aa)
  formate + acetyl-CoA = pyruvate + CoA
Not found in this genome: AcoB (COG0022), AceF (COG0508), AcoA (COG1071), AceE (COG2609), PDC1 (COG3961)

Pathway or system: Pyruvate oxidation.
